Lipoprotein biosynthesis (diacylglyceryl transfer) in Nocardiopsis algeriensis

Class: Protein modification. Proteins placed by automatic annotation (unreviewed entries).

Member: phosphatidylglycerol--prolipoprotein diacylglyceryl transferase (EC 2.5.1.145). Genes: lgt (FHS13_003358, A0A841IR88)
  L-cysteinyl-[prolipoprotein] + a 1,2-diacyl-sn-glycero-3-phospho-(1'-sn-glycerol) = an S-1,2-diacyl-sn-glyceryl-L-cysteinyl-[prolipoprotein] + sn-glycerol 1-phosphate + H(+) [RHEA:56712]
